Protein lipoylation via exogenous pathway in Anaerostipes rhamnosivorans

Class: Protein modification. Proteins placed by automatic annotation (unreviewed entries).

Sub-pathway: protein N(6)-(lipoyl)lysine from lipoate
Step 1 of 2: lipoate--protein ligase (EC 6.3.1.20). Genes: AR1Y2_1802 (A0A4P8ICR0)
  L-lysyl-[lipoyl-carrier protein] + (R)-lipoate + ATP = N(6)-[(R)-lipoyl]-L-lysyl-[lipoyl-carrier protein] + AMP + diphosphate + H(+) [RHEA:49288]
